Organism: Zea mays
Source: MapMan bin assignment (MapMan store resource 537)

Initiation complex (16):
LOC100382597, LOC103634282, LOC103654871, LOC103628897, Zm00001d007025, LOC100273282, LOC100272338, LOC100275582, LOC100217148, LOC103654631, LOC100278308, LOC109939169, LOC100279947, LOC100275976, LOC100383018, LOC100193032

Nucleation complexes (16):
- LOC100191410 (DNA-directed RNA polymerase II protein)
- LOC100192031 (uncharacterized LOC100192031)
- LOC100274013 (uncharacterized LOC100274013)
- LOC100381713 (uncharacterized LOC100381713)
- LOC100383243 (uncharacterized LOC100383243)
- LOC100383986 (uncharacterized LOC100383986)
- LOC100502244 (uncharacterized LOC100502244)
- LOC103627860 (serine/threonine-protein kinase VPS15)
- LOC103636340 (beclin-1-like protein)
- LOC103640538 (TNF receptor-associated factor homolog 1a)
- LOC103645037 (TNF receptor-associated factor homolog 1a)
- LOC103652457 (TNF receptor-associated factor homolog 1a)
- LOC103653397 (phosphatidylinositol 3-kinase, root isoform)
- LOC103654173 (uncharacterized LOC103654173)
- LOC732797 (beclin 1 protein)
- Zm00001d052638

Phagophore expansion (49):
LOC103641237, Zm00001d040272, LOC100240691, LOC100278673, LOC100501577, LOC100273938, Zm00001d003156, LOC103629977, Zm00001d004334, LOC100240689, LOC100240696, LOC100240693, LOC100282167, LOC103645784, LOC100240694, LOC103625959, LOC100502331, LOC100276356, LOC103637230, LOC100233231, LOC100272812, LOC100282904, LOC100279955, Zm00001d018568, Zm00001d035245,
LOC103648570, LOC100501634, LOC103645145, Zm00001d027651, LOC732728, LOC100240697, LOC100383567, LOC100502280, Zm00001d009348, LOC100240698, LOC103636317, LOC109942396, LOC100275687, LOC103635676, LOC100240692, LOC103651130, LOC100384688, LOC103637461, LOC100274090, LOC100279118, LOC103645750, LOC100240695, LOC100275089, LOC103630344

MapMan bin: Protein homeostasis > autophagy
Identifier: 19.3
Parent bin: Protein homeostasis
Child terms with annotated genes: Protein homeostasis > autophagy > initiation complex (16); Protein homeostasis > autophagy > nucleation complexes (16); Protein homeostasis > autophagy > phagophore expansion (49)
